Target: Pld6
Organism: Mus musculus (translated from human by orthology)
Evidence: text mining, prediction, high-throughput screens or automatic expansion of pathway diagrams; not curated as such by hand
Identifier: Q5SWZ9
Protein name: Mitochondrial cardiolipin hydrolase

Text-mined or predicted regulation:
Transcription factors without a cited paper, each regulates transcription of Pld6: Ctcf, Esr1, Fos, Mitf, Tfap2c [PAZAR, DoRothEA confidence D]; Egr1, Max, Myc, Pax5, Usf1 [ENCODE-proximal]